One subsystem of Path2Models BMID000000141823, a genome-scale metabolic model of Uncinocarpus reesii (strain UAMH 1704): 4 reactions and 9 genes.
The model assigns no subsystems; reactions are grouped by the KEGG pathway of their KEGG reaction, so a group may be only a fragment of its pathway. Arrows are two-way because the pipeline did not curate directions.

reaction | equation | compartment | EC | gene rule | PMID
1D-myo-inositol-3-phosphate lyase (isomerizing) | beta-D-glucose 6-phosphate(2-) ⇌ 1D-myo-inositol 3-phosphate(2-) | intracellular | 5.5.1.4 | UREG_00290 | -
1D-myo-Inositol 3-phosphate phosphohydrolase | H2O + 1D-myo-inositol 3-phosphate(2-) ⇌ myo-inositol + phosphate | intracellular | 3.1.3.25 | UREG_02561 | -
ATP:D-glucose 6-phosphotransferase | H(+) + beta-D-glucose 6-phosphate(2-) + ADP ⇌ ATP + D-glucopyranose | intracellular | 2.7.1.1, 2.7.1.2 | UREG_00948 or UREG_01635 or UREG_04499 or UREG_06121 or UREG_06287 | -
alpha-D-Glucose 1-phosphate 1,6-phosphomutase | beta-D-glucose 6-phosphate(2-) ⇌ alpha-D-glucose 1-phosphate(2-) | intracellular | 5.4.2.2, 5.4.2.5 | UREG_06209 or UREG_07404 | -

Genes: UREG_00290, UREG_02561, UREG_00948, UREG_01635, UREG_04499, UREG_06121, UREG_06287, UREG_06209, UREG_07404

Subsystem: Streptomycin biosynthesis